A KEGG organism pathway
Organism: Marixanthomonas sp. SCSIO 43207 (Prokaryotes > Bacteria > Bacteroidota > Marixanthomonas)
Derived from the reference map by orthology, which does not show that the pathway is active here.

[Genes]
rpoB (INR76_08430): DNA-directed RNA polymerase subunit beta [K03043; EC 2.7.7.6]
rpoC (INR76_08435): DNA-directed RNA polymerase subunit beta' [K03046; EC 2.7.7.6]
INR76_07315: DNA-directed RNA polymerase subunit alpha [K03040; EC 2.7.7.6]

This pathway is RNA polymerase - Marixanthomonas sp. SCSIO 43207.
KEGG pathway marx03020
Class: Genetic Information Processing > Transcription
